PpGpp biosynthesis in Actinomyces gaoshouyii

Class: Purine metabolism. Proteins placed by automatic annotation (unreviewed entries).

Sub-pathway: ppGpp from GTP
Step 1 of 2: GTP diphosphokinase (EC 2.7.6.5). Genes: relA (GCM10011612_12040, A0A8H9HE67)
  GTP + ATP = guanosine 3'-diphosphate 5'-triphosphate + AMP [RHEA:22088]
